Dimethylallyl diphosphate biosynthesis in Priestia megaterium NBRC 15308 = ATCC 14581

Class: Isoprenoid biosynthesis. Proteins placed by automatic annotation (unreviewed entries).

Sub-pathway: dimethylallyl diphosphate from (2E)-4-hydroxy-3-methylbutenyl diphosphate
Step 1 of 1: 4-hydroxy-3-methylbut-2-enyl diphosphate reductase (EC 1.17.7.4). Genes: ispH (BG04_1528, A0A0B6AE61)
  isopentenyl diphosphate + 2 oxidized [2Fe-2S]-[ferredoxin] + H2O = (2E)-4-hydroxy-3-methylbut-2-enyl diphosphate + 2 reduced [2Fe-2S]-[ferredoxin] + 2 H(+) [RHEA:24488]
  dimethylallyl diphosphate + 2 oxidized [2Fe-2S]-[ferredoxin] + H2O = (2E)-4-hydroxy-3-methylbut-2-enyl diphosphate + 2 reduced [2Fe-2S]-[ferredoxin] + 2 H(+) [RHEA:24825]
